Tetrahydrofolate interconversion in Candidatus Nitrosopumilus koreensis AR1

Class: One-carbon metabolism. Proteins placed by automatic annotation (unreviewed entries).

Member: methylenetetrahydrofolate dehydrogenase (NADP(+)) (EC 1.5.1.5); methenyltetrahydrofolate cyclohydrolase (EC 3.5.4.9). Genes: folD (NKOR_06650, K0B4U3)
  (6R)-5,10-methylene-5,6,7,8-tetrahydrofolate + NADP(+) = (6R)-5,10-methenyltetrahydrofolate + NADPH [RHEA:22812]
  (6R)-5,10-methenyltetrahydrofolate + H2O = (6R)-10-formyltetrahydrofolate + H(+) [RHEA:23700]
